Organism: Neptunomonas antarctica. Proteins placed by automatic annotation (unreviewed entries).

Other members. Genes: opgH (SAMN05421760_102199, A0A1N7K533), opgG (SAMN05421760_102200, A0A1N7K5P2)

Pathway: osmoregulated periplasmic glucan (OPG) biosynthesis (glycan metabolism) in Neptunomonas antarctica.
